Organism: Lysobacter enzymogenes. Proteins placed by automatic annotation (unreviewed entries).

Sub-pathway: FAD from FMN
Step 1 of 1: FAD synthase (EC 2.7.7.2); riboflavin kinase (EC 2.7.1.26). Genes: ribF (GLE_3287, A0A0S2DJM6)
  FMN + ATP + H(+) = FAD + diphosphate [RHEA:17237]
  riboflavin + ATP = FMN + ADP + H(+) [RHEA:14357]

Pathway: FAD biosynthesis (cofactor biosynthesis) in Lysobacter enzymogenes.
